Regulon: GSVIVG01004464001 targets
Species: Vitis vinifera
Database: PlantRegMap
Method: promoter scan with the factor's binding motif, no further support

Genes with the motif in their promoter (1557):
GSVIVG01017901001, GSVIVG01015724001, GSVIVG01015383001, GSVIVG01009631001, GSVIVG01009864001, GSVIVG01011076001, GSVIVG01028783001, GSVIVG01010871001, GSVIVG01023168001, GSVIVG01022142001, GSVIVG01019696001, GSVIVG01011397001, GSVIVG01007619001, GSVIVG01030994001, GSVIVG01024252001, GSVIVG01027993001, GSVIVG01003907001, GSVIVG01018745001, GSVIVG01008772001, GSVIVG01032844001, GSVIVG01035908001, GSVIVG01022096001, GSVIVG01024666001, GSVIVG01035581001, GSVIVG01006976001,
GSVIVG01020127001, GSVIVG01000148001, GSVIVG01016532001, GSVIVG01010483001, GSVIVG01015499001, GSVIVG01016897001, GSVIVG01016196001, GSVIVG01035641001, GSVIVG01021182001, GSVIVG01023831001, GSVIVG01000140001, GSVIVG01017143001, GSVIVG01013358001, GSVIVG01019805001, GSVIVG01011188001, GSVIVG01021947001, GSVIVG01014969001, GSVIVG01036812001, GSVIVG01025673001, GSVIVG01028693001, GSVIVG01023590001, GSVIVG01022404001, GSVIVG01031689001, GSVIVG01037261001, GSVIVG01011949001,
GSVIVG01037020001, GSVIVG01038168001, GSVIVG01009040001, GSVIVG01029945001, GSVIVG01009564001, GSVIVG01025391001, GSVIVG01022237001, GSVIVG01016288001, GSVIVG01014443001, GSVIVG01028238001, GSVIVG01037705001, GSVIVG01008576001, GSVIVG01035411001, GSVIVG01029954001, GSVIVG01012865001, GSVIVG01031702001, GSVIVG01003615001, GSVIVG01027085001, GSVIVG01034557001, GSVIVG01014508001, GSVIVG01021026001, GSVIVG01030942001, GSVIVG01031578001, GSVIVG01037441001, GSVIVG01024374001,
GSVIVG01014545001, GSVIVG01015491001, GSVIVG01018842001, GSVIVG01023645001, GSVIVG01001317001, GSVIVG01017822001, GSVIVG01020537001, GSVIVG01021842001, GSVIVG01024812001, GSVIVG01007791001, GSVIVG01001127001, GSVIVG01032959001, GSVIVG01032529001, GSVIVG01005093001, GSVIVG01027640001, GSVIVG01013399001, GSVIVG01009059001, GSVIVG01021089001, GSVIVG01011443001, GSVIVG01036062001, GSVIVG01017811001, GSVIVG01032309001, GSVIVG01026507001, GSVIVG01017042001, GSVIVG01032389001,
GSVIVG01005714001, GSVIVG01031031001, GSVIVG01001139001, GSVIVG01019705001, GSVIVG01019657001, GSVIVG01029230001, GSVIVG01017750001, GSVIVG01028489001, GSVIVG01034034001, GSVIVG01009639001, GSVIVG01009763001, GSVIVG01031072001, GSVIVG01030333001, GSVIVG01004034001, GSVIVG01031398001, GSVIVG01003662001, GSVIVG01002752001, GSVIVG01010525001, GSVIVG01008401001, GSVIVG01000037001, GSVIVG01008026001, GSVIVG01015462001, GSVIVG01003309001, GSVIVG01016527001, GSVIVG01006634001,
GSVIVG01010337001, GSVIVG01018796001, GSVIVG01034525001, GSVIVG01010102001, GSVIVG01008793001, GSVIVG01007804001, GSVIVG01032721001, GSVIVG01012679001, GSVIVG01001437001, GSVIVG01019275001, GSVIVG01022246001, GSVIVG01021316001, GSVIVG01002447001, GSVIVG01027206001, GSVIVG01020867001, GSVIVG01009070001, GSVIVG01037496001, GSVIVG01022068001, GSVIVG01033415001, GSVIVG01014650001, GSVIVG01017246001, GSVIVG01025388001, GSVIVG01031748001, GSVIVG01008962001, GSVIVG01030658001,
GSVIVG01013992001, GSVIVG01034475001, GSVIVG01020133001, GSVIVG01036464001, GSVIVG01031310001, GSVIVG01016208001, GSVIVG01008197001, GSVIVG01017211001, GSVIVG01019289001, GSVIVG01008805001, GSVIVG01018992001, GSVIVG01032649001, GSVIVG01003188001, GSVIVG01023069001, GSVIVG01024729001, GSVIVG01015825001, GSVIVG01003167001, GSVIVG01038647001, GSVIVG01000086001, GSVIVG01009854001, GSVIVG01010112001, GSVIVG01027528001, GSVIVG01024349001, GSVIVG01007788001, GSVIVG01033440001,
GSVIVG01027451001, GSVIVG01007779001, GSVIVG01017923001, GSVIVG01017173001, GSVIVG01037037001, GSVIVG01007871001, GSVIVG01031707001, GSVIVG01025081001, GSVIVG01036405001, GSVIVG01032256001, GSVIVG01025449001, GSVIVG01030524001, GSVIVG01026468001, GSVIVG01012354001, GSVIVG01029119001, GSVIVG01014134001, GSVIVG01008184001, GSVIVG01020802001, GSVIVG01024890001, GSVIVG01029709001, GSVIVG01005720001, GSVIVG01006735001, GSVIVG01021228001, GSVIVG01003417001, GSVIVG01014711001,
GSVIVG01028402001, GSVIVG01027355001, GSVIVG01020208001, GSVIVG01010589001, GSVIVG01015391001, GSVIVG01017889001, GSVIVG01026913001, GSVIVG01011919001, GSVIVG01023161001, GSVIVG01006231001, GSVIVG01026872001, GSVIVG01018910001, GSVIVG01014857001, GSVIVG01024883001, GSVIVG01038751001, GSVIVG01017622001, GSVIVG01023221001, GSVIVG01002492001, GSVIVG01021527001, GSVIVG01017011001, GSVIVG01004069001, GSVIVG01004951001, GSVIVG01026910001, GSVIVG01000751001, GSVIVG01000521001,
GSVIVG01026825001, GSVIVG01015218001, GSVIVG01020146001, GSVIVG01019848001, GSVIVG01020164001, GSVIVG01013494001, GSVIVG01012407001, GSVIVG01013273001, GSVIVG01028495001, GSVIVG01027679001, GSVIVG01014074001, GSVIVG01034331001, GSVIVG01030511001, GSVIVG01031074001, GSVIVG01029202001, GSVIVG01017525001, GSVIVG01008870001, GSVIVG01021069001, GSVIVG01019000001, GSVIVG01019374001, GSVIVG01011823001, GSVIVG01015879001, GSVIVG01022100001, GSVIVG01035833001, GSVIVG01036604001,
GSVIVG01025397001, GSVIVG01030444001, GSVIVG01021409001, GSVIVG01024439001, GSVIVG01031872001, GSVIVG01024201001, GSVIVG01016069001, GSVIVG01004716001, GSVIVG01009290001, GSVIVG01028294001, GSVIVG01008402001, GSVIVG01002880001, GSVIVG01015392001, GSVIVG01011140001, GSVIVG01032661001, GSVIVG01016655001, GSVIVG01017623001, GSVIVG01011587001, GSVIVG01029392001, GSVIVG01008095001, GSVIVG01012702001, GSVIVG01004906001, GSVIVG01011478001, GSVIVG01034407001, GSVIVG01020165001,
GSVIVG01014514001, GSVIVG01011222001, GSVIVG01012664001, GSVIVG01004945001, GSVIVG01010307001, GSVIVG01036602001, GSVIVG01037854001, GSVIVG01033059001, GSVIVG01007373001, GSVIVG01032942001, GSVIVG01009971001, GSVIVG01002271001, GSVIVG01002342001, GSVIVG01008220001, GSVIVG01024057001, GSVIVG01021754001, GSVIVG01024741001, GSVIVG01012063001, GSVIVG01008077001, GSVIVG01026667001, GSVIVG01023902001, GSVIVG01023966001, GSVIVG01022941001, GSVIVG01035123001, GSVIVG01009376001,
GSVIVG01015125001, GSVIVG01007522001, GSVIVG01005667001, GSVIVG01027538001, GSVIVG01025548001, GSVIVG01026168001, GSVIVG01023159001, GSVIVG01016621001, GSVIVG01010670001, GSVIVG01024086001, GSVIVG01035819001, GSVIVG01016236001, GSVIVG01016971001, GSVIVG01008058001, GSVIVG01028427001, GSVIVG01024329001, GSVIVG01035686001, GSVIVG01033208001, GSVIVG01023046001, GSVIVG01012555001, GSVIVG01007810001, GSVIVG01012777001, GSVIVG01010127001, GSVIVG01015861001, GSVIVG01031001001,
GSVIVG01008089001, GSVIVG01017843001, GSVIVG01027920001, GSVIVG01006341001, GSVIVG01017716001, GSVIVG01020434001, GSVIVG01033811001, GSVIVG01012231001, GSVIVG01026435001, GSVIVG01029472001, GSVIVG01008463001, GSVIVG01028042001, GSVIVG01033025001, GSVIVG01029490001, GSVIVG01005188001, GSVIVG01022145001, GSVIVG01037851001, GSVIVG01009678001, GSVIVG01005138001, GSVIVG01032766001, GSVIVG01025703001, GSVIVG01016953001, GSVIVG01029940001, GSVIVG01038750001, GSVIVG01008851001,
GSVIVG01018628001, GSVIVG01003989001, GSVIVG01019158001, GSVIVG01010073001, GSVIVG01031111001, GSVIVG01026278001, GSVIVG01034157001, GSVIVG01018036001, GSVIVG01001816001, GSVIVG01028433001, GSVIVG01034189001, GSVIVG01019162001, GSVIVG01020648001, GSVIVG01033746001, GSVIVG01000580001, GSVIVG01032586001, GSVIVG01028311001, GSVIVG01025721001, GSVIVG01009519001, GSVIVG01028980001, GSVIVG01033870001, GSVIVG01027046001, GSVIVG01031224001, GSVIVG01020595001, GSVIVG01036430001,
GSVIVG01031268001, GSVIVG01004282001, GSVIVG01013272001, GSVIVG01003848001, GSVIVG01009258001, GSVIVG01026483001, GSVIVG01020797001, GSVIVG01009064001, GSVIVG01034219001, GSVIVG01014444001, GSVIVG01034268001, GSVIVG01014327001, GSVIVG01005962001, GSVIVG01017919001, GSVIVG01012690001, GSVIVG01019462001, GSVIVG01032560001, GSVIVG01003779001, GSVIVG01021339001, GSVIVG01001140001, GSVIVG01028040001, GSVIVG01034153001, GSVIVG01036694001, GSVIVG01007669001, GSVIVG01002329001,
GSVIVG01022163001, GSVIVG01020650001, GSVIVG01012878001, GSVIVG01014745001, GSVIVG01026484001, GSVIVG01028342001, GSVIVG01011541001, GSVIVG01035432001, GSVIVG01031698001, GSVIVG01023636001, GSVIVG01024570001, GSVIVG01034592001, GSVIVG01001597001, GSVIVG01014442001, GSVIVG01025039001, GSVIVG01034067001, GSVIVG01005871001, GSVIVG01031354001, GSVIVG01016587001, GSVIVG01012633001, GSVIVG01010429001, GSVIVG01005996001, GSVIVG01030980001, GSVIVG01024263001, GSVIVG01008539001,
GSVIVG01029085001, GSVIVG01021951001, GSVIVG01001157001, GSVIVG01037250001, GSVIVG01023665001, GSVIVG01035462001, GSVIVG01005189001, GSVIVG01027218001, GSVIVG01037650001, GSVIVG01007665001, GSVIVG01027401001, GSVIVG01028450001, GSVIVG01035654001, GSVIVG01038639001, GSVIVG01024572001, GSVIVG01010724001, GSVIVG01026978001, GSVIVG01021615001, GSVIVG01010599001, GSVIVG01035759001, GSVIVG01004735001, GSVIVG01030024001, GSVIVG01010306001, GSVIVG01029848001, GSVIVG01007623001,
GSVIVG01038022001, GSVIVG01017699001, GSVIVG01029507001, GSVIVG01021915001, GSVIVG01021407001, GSVIVG01017129001, GSVIVG01021532001, GSVIVG01019422001, GSVIVG01034728001, GSVIVG01033293001, GSVIVG01032809001, GSVIVG01029213001, GSVIVG01017134001, GSVIVG01028542001, GSVIVG01012985001, GSVIVG01008445001, GSVIVG01022285001, GSVIVG01033531001, GSVIVG01009946001, GSVIVG01022029001, GSVIVG01028106001, GSVIVG01000263001, GSVIVG01031568001, GSVIVG01020224001, GSVIVG01029255001,
GSVIVG01020549001, GSVIVG01033349001, GSVIVG01007116001, GSVIVG01017172001, GSVIVG01001805001, GSVIVG01028702001, GSVIVG01024284001, GSVIVG01034121001, GSVIVG01001638001, GSVIVG01012201001, GSVIVG01025485001, GSVIVG01020752001, GSVIVG01008311001, GSVIVG01017142001, GSVIVG01005282001, GSVIVG01021328001, GSVIVG01003944001, GSVIVG01035043001, GSVIVG01019921001, GSVIVG01007997001, GSVIVG01037173001, GSVIVG01019563001, GSVIVG01032765001, GSVIVG01026981001, GSVIVG01003699001,
GSVIVG01023643001, GSVIVG01033801001, GSVIVG01031727001, GSVIVG01025213001, GSVIVG01029157001, GSVIVG01015411001, GSVIVG01003867001, GSVIVG01013464001, GSVIVG01025492001, GSVIVG01014210001, GSVIVG01027083001, GSVIVG01038708001, GSVIVG01034340001, GSVIVG01037223001, GSVIVG01006627001, GSVIVG01013224001, GSVIVG01029250001, GSVIVG01015995001, GSVIVG01035894001, GSVIVG01013040001, GSVIVG01000726001, GSVIVG01002895001, GSVIVG01007239001, GSVIVG01036723001, GSVIVG01011817001,
GSVIVG01000428001, GSVIVG01019377001, GSVIVG01004086001, GSVIVG01007521001, GSVIVG01010709001, GSVIVG01033984001, GSVIVG01036139001, GSVIVG01029029001, GSVIVG01001639001, GSVIVG01025879001, GSVIVG01014064001, GSVIVG01017611001, GSVIVG01018502001, GSVIVG01028598001, GSVIVG01037343001, GSVIVG01000039001, GSVIVG01008520001, GSVIVG01020181001, GSVIVG01028466001, GSVIVG01033329001, GSVIVG01029175001, GSVIVG01010196001, GSVIVG01021507001, GSVIVG01013975001, GSVIVG01031538001,
GSVIVG01037290001, GSVIVG01002790001, GSVIVG01030931001, GSVIVG01016700001, GSVIVG01016784001, GSVIVG01028787001, GSVIVG01000400001, GSVIVG01011780001, GSVIVG01025389001, GSVIVG01028766001, GSVIVG01018949001, GSVIVG01021724001, GSVIVG01037038001, GSVIVG01011920001, GSVIVG01030810001, GSVIVG01017675001, GSVIVG01014301001, GSVIVG01012863001, GSVIVG01029044001, GSVIVG01038746001, GSVIVG01029248001, GSVIVG01026191001, GSVIVG01038254001, GSVIVG01035298001, GSVIVG01013135001,
GSVIVG01010231001, GSVIVG01023362001, GSVIVG01037052001, GSVIVG01008606001, GSVIVG01034916001, GSVIVG01012778001, GSVIVG01025881001, GSVIVG01002017001, GSVIVG01001032001, GSVIVG01019478001, GSVIVG01032428001, GSVIVG01008528001, GSVIVG01009708001, GSVIVG01004788001, GSVIVG01021067001, GSVIVG01034541001, GSVIVG01010284001, GSVIVG01036499001, GSVIVG01026343001, GSVIVG01009716001, GSVIVG01023937001, GSVIVG01018099001, GSVIVG01017937001, GSVIVG01023959001, GSVIVG01018721001,
GSVIVG01016402001, GSVIVG01035904001, GSVIVG01008560001, GSVIVG01027063001, GSVIVG01038372001, GSVIVG01035407001, GSVIVG01014250001, GSVIVG01036545001, GSVIVG01008834001, GSVIVG01016276001, GSVIVG01022566001, GSVIVG01025755001, GSVIVG01015211001, GSVIVG01016782001, GSVIVG01017996001, GSVIVG01009787001, GSVIVG01007704001, GSVIVG01010272001, GSVIVG01021523001, GSVIVG01001179001, GSVIVG01028935001, GSVIVG01024410001, GSVIVG01006785001, GSVIVG01002737001, GSVIVG01011694001,
GSVIVG01020823001, GSVIVG01005212001, GSVIVG01027707001, GSVIVG01013061001, GSVIVG01031602001, GSVIVG01037853001, GSVIVG01024569001, GSVIVG01037630001, GSVIVG01022990001, GSVIVG01037192001, GSVIVG01032828001, GSVIVG01029993001, GSVIVG01003502001, GSVIVG01014346001, GSVIVG01031841001, GSVIVG01038451001, GSVIVG01020139001, GSVIVG01037609001, GSVIVG01023655001, GSVIVG01013103001, GSVIVG01003961001, GSVIVG01010464001, GSVIVG01021001001, GSVIVG01024943001, GSVIVG01007450001,
GSVIVG01000309001, GSVIVG01008114001, GSVIVG01023515001, GSVIVG01011432001, GSVIVG01016348001, GSVIVG01021087001, GSVIVG01001350001, GSVIVG01022058001, GSVIVG01028050001, GSVIVG01009186001, GSVIVG01021099001, GSVIVG01011942001, GSVIVG01011616001, GSVIVG01013136001, GSVIVG01031053001, GSVIVG01029545001, GSVIVG01025734001, GSVIVG01004060001, GSVIVG01013506001, GSVIVG01000586001, GSVIVG01015851001, GSVIVG01037383001, GSVIVG01030223001, GSVIVG01022581001, GSVIVG01011008001,
GSVIVG01035760001, GSVIVG01023091001, GSVIVG01003927001, GSVIVG01038571001, GSVIVG01034257001, GSVIVG01011892001, GSVIVG01003487001, GSVIVG01025882001, GSVIVG01021728001, GSVIVG01013456001, GSVIVG01035431001, GSVIVG01009796001, GSVIVG01012947001, GSVIVG01011647001, GSVIVG01009350001, GSVIVG01018729001, GSVIVG01036444001, GSVIVG01018598001, GSVIVG01018418001, GSVIVG01036981001, GSVIVG01035502001, GSVIVG01006890001, GSVIVG01036285001, GSVIVG01019660001, GSVIVG01001443001,
GSVIVG01037265001, GSVIVG01003391001, GSVIVG01002274001, GSVIVG01028645001, GSVIVG01015490001, GSVIVG01031649001, GSVIVG01009033001, GSVIVG01020400001, GSVIVG01020678001, GSVIVG01033719001, GSVIVG01022355001, GSVIVG01022815001, GSVIVG01030615001, GSVIVG01011068001, GSVIVG01038598001, GSVIVG01026384001, GSVIVG01012005001, GSVIVG01014569001, GSVIVG01015544001, GSVIVG01030119001, GSVIVG01033724001, GSVIVG01024912001, GSVIVG01029994001, GSVIVG01000623001, GSVIVG01001284001,
GSVIVG01018464001, GSVIVG01037430001, GSVIVG01024259001, GSVIVG01034672001, GSVIVG01032447001, GSVIVG01024554001, GSVIVG01006306001, GSVIVG01037449001, GSVIVG01004867001, GSVIVG01018169001, GSVIVG01008541001, GSVIVG01009806001, GSVIVG01008540001, GSVIVG01032394001, GSVIVG01030674001, GSVIVG01021226001, GSVIVG01021209001, GSVIVG01026370001, GSVIVG01025585001, GSVIVG01001974001, GSVIVG01022229001, GSVIVG01029514001, GSVIVG01018339001, GSVIVG01033629001, GSVIVG01007885001,
GSVIVG01002031001, GSVIVG01036690001, GSVIVG01025188001, GSVIVG01032650001, GSVIVG01011887001, GSVIVG01036146001, GSVIVG01025429001, GSVIVG01011071001, GSVIVG01018021001, GSVIVG01013705001, GSVIVG01016401001, GSVIVG01028140001, GSVIVG01001790001, GSVIVG01035650001, GSVIVG01012443001, GSVIVG01008867001, GSVIVG01021114001, GSVIVG01036583001, GSVIVG01027064001, GSVIVG01017198001, GSVIVG01027667001, GSVIVG01006782001, GSVIVG01023962001, GSVIVG01014407001, GSVIVG01013738001,
GSVIVG01009543001, GSVIVG01013154001, GSVIVG01025841001, GSVIVG01017162001, GSVIVG01011482001, GSVIVG01034559001, GSVIVG01037432001, GSVIVG01019457001, GSVIVG01034675001, GSVIVG01004021001, GSVIVG01026028001, GSVIVG01011086001, GSVIVG01030182001, GSVIVG01016284001, GSVIVG01028356001, GSVIVG01034943001, GSVIVG01001094001, GSVIVG01029775001, GSVIVG01011766001, GSVIVG01007785001, GSVIVG01006641001, GSVIVG01018763001, GSVIVG01036920001, GSVIVG01027373001, GSVIVG01007273001,
GSVIVG01009163001, GSVIVG01028786001, GSVIVG01032443001, GSVIVG01035402001, GSVIVG01015704001, GSVIVG01025247001, GSVIVG01006741001, GSVIVG01033714001, GSVIVG01032057001, GSVIVG01038685001, GSVIVG01011376001, GSVIVG01003351001, GSVIVG01020354001, GSVIVG01037022001, GSVIVG01018038001, GSVIVG01019448001, GSVIVG01029978001, GSVIVG01024035001, GSVIVG01030708001, GSVIVG01011232001, GSVIVG01036982001, GSVIVG01026176001, GSVIVG01023142001, GSVIVG01034754001, GSVIVG01005090001,
GSVIVG01017887001, GSVIVG01022920001, GSVIVG01016380001, GSVIVG01034350001, GSVIVG01012721001, GSVIVG01012686001, GSVIVG01007963001, GSVIVG01012248001, GSVIVG01028683001, GSVIVG01037588001, GSVIVG01031336001, GSVIVG01016250001, GSVIVG01011764001, GSVIVG01027584001, GSVIVG01028336001, GSVIVG01009228001, GSVIVG01019369001, GSVIVG01015562001, GSVIVG01028324001, GSVIVG01036908001, GSVIVG01005084001, GSVIVG01029906001, GSVIVG01017933001, GSVIVG01024811001, GSVIVG01033715001,
GSVIVG01030640001, GSVIVG01031160001, GSVIVG01014994001, GSVIVG01024299001, GSVIVG01020830001, GSVIVG01018625001, GSVIVG01031035001, GSVIVG01015048001, GSVIVG01026187001, GSVIVG01006784001, GSVIVG01034956001, GSVIVG01008322001, GSVIVG01008716001, GSVIVG01010252001, GSVIVG01018047001, GSVIVG01031576001, GSVIVG01036782001, GSVIVG01036562001, GSVIVG01019917001, GSVIVG01037005001, GSVIVG01018032001, GSVIVG01035319001, GSVIVG01022189001, GSVIVG01001930001, GSVIVG01021333001,
GSVIVG01017576001, GSVIVG01021445001, GSVIVG01026818001, GSVIVG01005249001, GSVIVG01009737001, GSVIVG01006576001, GSVIVG01021012001, GSVIVG01016197001, GSVIVG01019105001, GSVIVG01031144001, GSVIVG01022679001, GSVIVG01016856001, GSVIVG01000889001, GSVIVG01010096001, GSVIVG01031301001, GSVIVG01015369001, GSVIVG01025075001, GSVIVG01005843001, GSVIVG01017301001, GSVIVG01034014001, GSVIVG01016705001, GSVIVG01035605001, GSVIVG01031678001, GSVIVG01025428001, GSVIVG01013841001,
GSVIVG01020843001, GSVIVG01023864001, GSVIVG01010530001, GSVIVG01031410001, GSVIVG01001442001, GSVIVG01002054001, GSVIVG01011735001, GSVIVG01034242001, GSVIVG01035109001, GSVIVG01009805001, GSVIVG01009904001, GSVIVG01012025001, GSVIVG01013785001, GSVIVG01027599001, GSVIVG01019453001, GSVIVG01016998001, GSVIVG01038241001, GSVIVG01026579001, GSVIVG01035092001, GSVIVG01017944001, GSVIVG01033037001, GSVIVG01014708001, GSVIVG01016540001, GSVIVG01012490001, GSVIVG01026310001,
GSVIVG01022002001, GSVIVG01021263001, GSVIVG01032599001, GSVIVG01022995001, GSVIVG01006333001, GSVIVG01008270001, GSVIVG01019746001, GSVIVG01031885001, GSVIVG01007719001, GSVIVG01008991001, GSVIVG01034224001, GSVIVG01009972001, GSVIVG01008406001, GSVIVG01030075001, GSVIVG01029261001, GSVIVG01012531001, GSVIVG01038607001, GSVIVG01033368001, GSVIVG01032779001, GSVIVG01023202001, GSVIVG01003719001, GSVIVG01024228001, GSVIVG01029120001, GSVIVG01011960001, GSVIVG01010959001,
GSVIVG01032561001, GSVIVG01017426001, GSVIVG01013182001, GSVIVG01009909001, GSVIVG01007601001, GSVIVG01027431001, GSVIVG01038257001, GSVIVG01022490001, GSVIVG01011918001, GSVIVG01003310001, GSVIVG01018180001, GSVIVG01008607001, GSVIVG01031899001, GSVIVG01019741001, GSVIVG01025266001, GSVIVG01030543001, GSVIVG01032024001, GSVIVG01037719001, GSVIVG01015919001, GSVIVG01013661001, GSVIVG01018747001, GSVIVG01005110001, GSVIVG01016062001, GSVIVG01029937001, GSVIVG01027266001,
GSVIVG01009366001, GSVIVG01008423001, GSVIVG01013744001, GSVIVG01032065001, GSVIVG01030472001, GSVIVG01012952001, GSVIVG01027050001, GSVIVG01009311001, GSVIVG01024852001, GSVIVG01030167001, GSVIVG01009183001, GSVIVG01037718001, GSVIVG01017330001, GSVIVG01019649001, GSVIVG01024582001, GSVIVG01021627001, GSVIVG01018561001, GSVIVG01024190001, GSVIVG01019695001, GSVIVG01016703001, GSVIVG01037528001, GSVIVG01009148001, GSVIVG01028938001, GSVIVG01031302001, GSVIVG01033285001,
GSVIVG01016053001, GSVIVG01012193001, GSVIVG01028390001, GSVIVG01012003001, GSVIVG01009880001, GSVIVG01019111001, GSVIVG01013223001, GSVIVG01036123001, GSVIVG01028165001, GSVIVG01019596001, GSVIVG01008529001, GSVIVG01034241001, GSVIVG01006045001, GSVIVG01008519001, GSVIVG01031547001, GSVIVG01038565001, GSVIVG01024267001, GSVIVG01011171001, GSVIVG01028169001, GSVIVG01034162001, GSVIVG01027673001, GSVIVG01025825001, GSVIVG01023115001, GSVIVG01009344001, GSVIVG01015602001,
GSVIVG01029183001, GSVIVG01031564001, GSVIVG01001678001, GSVIVG01025834001, GSVIVG01020182001, GSVIVG01026866001, GSVIVG01008436001, GSVIVG01024055001, GSVIVG01027789001, GSVIVG01009658001, GSVIVG01030897001, GSVIVG01010538001, GSVIVG01036116001, GSVIVG01017032001, GSVIVG01035685001, GSVIVG01030968001, GSVIVG01000834001, GSVIVG01029158001, GSVIVG01019217001, GSVIVG01009589001, GSVIVG01011564001, GSVIVG01024419001, GSVIVG01023544001, GSVIVG01006947001, GSVIVG01004117001,
GSVIVG01031112001, GSVIVG01029204001, GSVIVG01013851001, GSVIVG01020588001, GSVIVG01021200001, GSVIVG01022410001, GSVIVG01029134001, GSVIVG01032830001, GSVIVG01031969001, GSVIVG01015781001, GSVIVG01030191001, GSVIVG01018469001, GSVIVG01008246001, GSVIVG01028183001, GSVIVG01028924001, GSVIVG01013346001, GSVIVG01027878001, GSVIVG01010584001, GSVIVG01012243001, GSVIVG01012864001, GSVIVG01006460001, GSVIVG01022277001, GSVIVG01016445001, GSVIVG01013689001, GSVIVG01018753001,
GSVIVG01013411001, GSVIVG01023934001, GSVIVG01009043001, GSVIVG01036343001, GSVIVG01034552001, GSVIVG01025202001, GSVIVG01023958001, GSVIVG01032474001, GSVIVG01029998001, GSVIVG01000115001, GSVIVG01026018001, GSVIVG01016799001, GSVIVG01034755001, GSVIVG01001614001, GSVIVG01033772001, GSVIVG01025008001, GSVIVG01012866001, GSVIVG01009707001, GSVIVG01003648001, GSVIVG01022616001, GSVIVG01024668001, GSVIVG01012853001, GSVIVG01020000001, GSVIVG01022833001, GSVIVG01021459001,
GSVIVG01001446001, GSVIVG01019586001, GSVIVG01025624001, GSVIVG01031715001, GSVIVG01013258001, GSVIVG01016767001, GSVIVG01028849001, GSVIVG01015601001, GSVIVG01037789001, GSVIVG01038570001, GSVIVG01015556001, GSVIVG01024262001, GSVIVG01015523001, GSVIVG01007597001, GSVIVG01026542001, GSVIVG01037703001, GSVIVG01023283001, GSVIVG01018713001, GSVIVG01016264001, GSVIVG01009236001, GSVIVG01031651001, GSVIVG01001075001, GSVIVG01029030001, GSVIVG01035873001, GSVIVG01012857001,
GSVIVG01023312001, GSVIVG01011138001, GSVIVG01033643001, GSVIVG01016238001, GSVIVG01028080001, GSVIVG01013058001, GSVIVG01003431001, GSVIVG01016265001, GSVIVG01021715001, GSVIVG01035921001, GSVIVG01038620001, GSVIVG01018084001, GSVIVG01024559001, GSVIVG01017090001, GSVIVG01035435001, GSVIVG01012447001, GSVIVG01020684001, GSVIVG01023925001, GSVIVG01035664001, GSVIVG01018019001, GSVIVG01008380001, GSVIVG01007754001, GSVIVG01008982001, GSVIVG01012836001, GSVIVG01019738001,
GSVIVG01000026001, GSVIVG01008224001, GSVIVG01000122001, GSVIVG01031243001, GSVIVG01018820001, GSVIVG01016267001, GSVIVG01010457001, GSVIVG01036668001, GSVIVG01018450001, GSVIVG01030051001, GSVIVG01014844001, GSVIVG01003548001, GSVIVG01031169001, GSVIVG01034944001, GSVIVG01002283001, GSVIVG01017862001, GSVIVG01018921001, GSVIVG01020116001, GSVIVG01034716001, GSVIVG01004797001, GSVIVG01000724001, GSVIVG01035363001, GSVIVG01018012001, GSVIVG01033476001, GSVIVG01025248001,
GSVIVG01020231001, GSVIVG01001414001, GSVIVG01021091001, GSVIVG01015797001, GSVIVG01027118001, GSVIVG01034041001, GSVIVG01021261001, GSVIVG01006655001, GSVIVG01015145001, GSVIVG01024794001, GSVIVG01032193001, GSVIVG01019927001, GSVIVG01018380001, GSVIVG01024555001, GSVIVG01000844001, GSVIVG01002272001, GSVIVG01029473001, GSVIVG01023683001, GSVIVG01001837001, GSVIVG01011139001, GSVIVG01003804001, GSVIVG01006443001, GSVIVG01017053001, GSVIVG01038635001, GSVIVG01028710001,
GSVIVG01018093001, GSVIVG01036735001, GSVIVG01034576001, GSVIVG01009129001, GSVIVG01026152001, GSVIVG01034988001, GSVIVG01013771001, GSVIVG01025708001, GSVIVG01010789001, GSVIVG01035504001, GSVIVG01029033001, GSVIVG01021248001, GSVIVG01017796001, GSVIVG01009881001, GSVIVG01017340001, GSVIVG01008662001, GSVIVG01024788001, GSVIVG01004107001, GSVIVG01013049001, GSVIVG01029122001, GSVIVG01006806001, GSVIVG01020929001, GSVIVG01036959001, GSVIVG01014647001, GSVIVG01007564001,
GSVIVG01021252001, GSVIVG01023048001, GSVIVG01020584001, GSVIVG01023068001, GSVIVG01020073001, GSVIVG01028160001, GSVIVG01020546001, GSVIVG01030697001, GSVIVG01010548001, GSVIVG01023033001, GSVIVG01033475001, GSVIVG01022368001, GSVIVG01015654001, GSVIVG01036818001, GSVIVG01024739001, GSVIVG01019461001, GSVIVG01035381001, GSVIVG01001164001, GSVIVG01018982001, GSVIVG01009710001, GSVIVG01008216001, GSVIVG01008036001, GSVIVG01027638001, GSVIVG01025583001, GSVIVG01010448001,
GSVIVG01024867001, GSVIVG01033445001, GSVIVG01011894001, GSVIVG01034261001, GSVIVG01036052001, GSVIVG01014401001, GSVIVG01035658001, GSVIVG01029481001, GSVIVG01015177001, GSVIVG01021241001, GSVIVG01000107001, GSVIVG01018908001, GSVIVG01001023001, GSVIVG01030453001, GSVIVG01027703001, GSVIVG01030611001, GSVIVG01037270001, GSVIVG01022764001, GSVIVG01029860001, GSVIVG01033698001, GSVIVG01004842001, GSVIVG01024400001, GSVIVG01021519001, GSVIVG01001158001, GSVIVG01026906001,
GSVIVG01029840001, GSVIVG01033500001, GSVIVG01021151001, GSVIVG01008516001, GSVIVG01003677001, GSVIVG01030552001, GSVIVG01038363001, GSVIVG01017497001, GSVIVG01010030001, GSVIVG01005227001, GSVIVG01003150001, GSVIVG01001281001, GSVIVG01019029001, GSVIVG01018586001, GSVIVG01009907001, GSVIVG01021170001, GSVIVG01027398001, GSVIVG01011090001, GSVIVG01008221001, GSVIVG01025722001, GSVIVG01019685001, GSVIVG01027444001, GSVIVG01008057001, GSVIVG01010456001, GSVIVG01033670001,
GSVIVG01008701001, GSVIVG01038181001, GSVIVG01024048001, GSVIVG01020870001, GSVIVG01014551001, GSVIVG01018453001, GSVIVG01000958001, GSVIVG01000399001, GSVIVG01022966001, GSVIVG01001802001, GSVIVG01019566001, GSVIVG01030512001, GSVIVG01021723001, GSVIVG01023220001, GSVIVG01023155001, GSVIVG01025364001, GSVIVG01026938001, GSVIVG01027189001, GSVIVG01019720001, GSVIVG01009226001, GSVIVG01004073001, GSVIVG01008391001, GSVIVG01012654001, GSVIVG01011822001, GSVIVG01037264001,
GSVIVG01032610001, GSVIVG01025748001, GSVIVG01033536001, GSVIVG01026731001, GSVIVG01017690001, GSVIVG01026144001, GSVIVG01027547001, GSVIVG01018922001, GSVIVG01033599001, GSVIVG01037252001, GSVIVG01001198001, GSVIVG01000426001, GSVIVG01012718001, GSVIVG01019763001, GSVIVG01034756001, GSVIVG01031685001, GSVIVG01012928001, GSVIVG01006456001, GSVIVG01014395001, GSVIVG01029503001, GSVIVG01027361001, GSVIVG01036276001, GSVIVG01016131001, GSVIVG01026170001, GSVIVG01014022001,
GSVIVG01035429001, GSVIVG01002061001, GSVIVG01008034001, GSVIVG01004097001, GSVIVG01026205001, GSVIVG01001590001, GSVIVG01036548001, GSVIVG01030250001, GSVIVG01027917001, GSVIVG01025513001, GSVIVG01027161001, GSVIVG01016395001, GSVIVG01037883001, GSVIVG01014606001, GSVIVG01031676001, GSVIVG01020982001, GSVIVG01009465001, GSVIVG01030135001, GSVIVG01027793001, GSVIVG01038184001, GSVIVG01001293001, GSVIVG01007730001, GSVIVG01013041001, GSVIVG01016878001, GSVIVG01001980001,
GSVIVG01023939001, GSVIVG01026373001, GSVIVG01006802001, GSVIVG01013855001, GSVIVG01001828001, GSVIVG01027467001, GSVIVG01008110001, GSVIVG01022378001, GSVIVG01038343001, GSVIVG01031334001, GSVIVG01026670001, GSVIVG01010980001, GSVIVG01021579001, GSVIVG01013347001, GSVIVG01005203001, GSVIVG01001971001, GSVIVG01011065001, GSVIVG01028851001, GSVIVG01016065001, GSVIVG01025702001, GSVIVG01034012001, GSVIVG01001263001, GSVIVG01009214001, GSVIVG01014368001, GSVIVG01007869001,
GSVIVG01029336001, GSVIVG01000819001, GSVIVG01026967001, GSVIVG01009829001, GSVIVG01026453001, GSVIVG01008815001, GSVIVG01018317001, GSVIVG01003111001, GSVIVG01035134001, GSVIVG01035139001, GSVIVG01032632001, GSVIVG01031123001, GSVIVG01005316001, GSVIVG01022209001, GSVIVG01018979001, GSVIVG01014858001, GSVIVG01023084001, GSVIVG01001491001, GSVIVG01008584001, GSVIVG01007006001, GSVIVG01037263001, GSVIVG01033880001, GSVIVG01011083001, GSVIVG01023638001, GSVIVG01031737001,
GSVIVG01030443001, GSVIVG01001131001, GSVIVG01003900001, GSVIVG01012421001, GSVIVG01001808001, GSVIVG01009731001, GSVIVG01003358001, GSVIVG01007330001, GSVIVG01034683001, GSVIVG01021927001, GSVIVG01004438001, GSVIVG01009930001, GSVIVG01021255001, GSVIVG01012305001, GSVIVG01034968001, GSVIVG01019215001, GSVIVG01009489001, GSVIVG01031929001, GSVIVG01029957001, GSVIVG01025214001, GSVIVG01013263001, GSVIVG01029057001, GSVIVG01037492001, GSVIVG01011899001, GSVIVG01030701001,
GSVIVG01029067001, GSVIVG01019386001, GSVIVG01016335001, GSVIVG01037018001, GSVIVG01024168001, GSVIVG01028221001, GSVIVG01031170001, GSVIVG01000515001, GSVIVG01007729001, GSVIVG01028401001, GSVIVG01009561001, GSVIVG01011986001, GSVIVG01038772001, GSVIVG01028024001, GSVIVG01000483001, GSVIVG01006026001, GSVIVG01015897001, GSVIVG01021669001, GSVIVG01037614001, GSVIVG01014566001, GSVIVG01000134001, GSVIVG01029878001, GSVIVG01003349001, GSVIVG01028304001, GSVIVG01025268001,
GSVIVG01028411001, GSVIVG01035172001, GSVIVG01025236001, GSVIVG01030838001, GSVIVG01018664001, GSVIVG01021048001, GSVIVG01033662001, GSVIVG01014307001, GSVIVG01006123001, GSVIVG01008084001, GSVIVG01021686001, GSVIVG01037394001, GSVIVG01028246001, GSVIVG01021302001, GSVIVG01025401001, GSVIVG01021830001, GSVIVG01003320001, GSVIVG01031671001, GSVIVG01028249001, GSVIVG01019154001, GSVIVG01025784001, GSVIVG01013079001, GSVIVG01005293001, GSVIVG01038321001, GSVIVG01036946001,
GSVIVG01021549001, GSVIVG01014675001, GSVIVG01000208001, GSVIVG01023129001, GSVIVG01016479001, GSVIVG01019415001, GSVIVG01022788001, GSVIVG01008978001, GSVIVG01019965001, GSVIVG01026196001, GSVIVG01024341001, GSVIVG01035726001, GSVIVG01034990001, GSVIVG01016626001, GSVIVG01031732001, GSVIVG01035388001, GSVIVG01020819001, GSVIVG01004405001, GSVIVG01031940001, GSVIVG01022645001, GSVIVG01012805001, GSVIVG01021404001, GSVIVG01000943001, GSVIVG01031808001, GSVIVG01037237001,
GSVIVG01035555001, GSVIVG01017341001, GSVIVG01003132001, GSVIVG01027900001, GSVIVG01000189001, GSVIVG01035010001, GSVIVG01021924001, GSVIVG01001833001, GSVIVG01020612001, GSVIVG01001810001, GSVIVG01013261001, GSVIVG01028843001, GSVIVG01035820001, GSVIVG01005934001, GSVIVG01032590001, GSVIVG01012636001, GSVIVG01028064001, GSVIVG01017194001, GSVIVG01015548001, GSVIVG01037101001, GSVIVG01001061001, GSVIVG01024583001, GSVIVG01030452001, GSVIVG01031509001, GSVIVG01020968001,
GSVIVG01012766001, GSVIVG01020210001, GSVIVG01015005001, GSVIVG01013406001, GSVIVG01031884001, GSVIVG01004718001, GSVIVG01018030001
